Organism: Monascus purpureus. Proteins placed by automatic annotation (unreviewed entries).

Other members. Genes: MPDQ_007054 (A0A507R215)

Pathway: pyridoxal 5'-phosphate salvage (cofactor metabolism) in Monascus purpureus.
